One subsystem of AGORA2 Pseudomonas aeruginosa PA7, a genome-scale metabolic model of Pseudomonas aeruginosa PA7, version 2.01: 14 reactions and 22 genes.
Reactions are grouped by the subsystem they have in other AGORA2 strains.

- N-Acyl-D-mannosamine 6-phosphate <-> N-Acyl-D-glucosamine 6-phosphate in the cytoplasm. N-Acyl-D-glucosamine 6-phosphate 2-epimerase, encoded by PSPA7_RS19910.
- N-acetyl-D-mannosamine 6-phosphate(2-) <-> N-acetyl-D-glucosamine 6-phosphate(2-) in the cytoplasm. N-acetylmannosamine 6-phosphate epimerase (EC 5.1.3.9), encoded by PSPA7_RS19910.
- N-acetyl-D-glucosamine 6-phosphate(2-) + H2O -> Acetate + D-Glucosamine 6-phosphate in the cytoplasm. N-Acetylglucosamine-6-Phosphate Deacetylase (EC 3.5.1.25), encoded by PSPA7_RS06490 or WP_012074602.1.
- D-Glucosamine 6-phosphate + H2O -> D-Fructose 6-phosphate + Ammonium in the cytoplasm. Glucosamine-6-Phosphate Deaminase (EC 3.5.99.6), encoded by PSPA7_RS06485.
- D-Fructose 6-phosphate + L-glutamine -> D-Glucosamine 6-phosphate + L-glutamate in the cytoplasm. Glutamine-Fructose-6-Phosphate Transaminase (EC 2.6.1.16), encoded by 381754.6.6045.peg.
- CDPglucose -> CDP-4-dehydro-6-deoxy-D-glucose + H2O in the cytoplasm. CDPglucose 4,6-hydro-lyase (EC 4.2.1.45), encoded by PSPA7_RS27835 or WP_049792055.1.
- UDP-glucosamine <-> UDP-galactosamine in the cytoplasm. UDPglucosamine 4-epimerase, encoded by WP_003150889.1 or PSPA7_RS04910 or PSPA7_RS09485 or PSPA7_RS30415.
- N-Acetyl-D-glucosamine 1-phosphate + H+ + UTP -> Diphosphate + UDP-N-acetyl-alpha-D-glucosamine(2-) in the cytoplasm. UDP-N-Acetylglucosamine Diphosphorylase (EC 2.7.7.23), encoded by 381754.6.6047_5_4.peg.
- UDP-N-acetyl-alpha-D-glucosamine(2-) <-> UDP-N-acetyl-D-mannosamine in the cytoplasm. UDP-N-acetylglucosamine 2-epimerase (EC 5.1.3.14), encoded by WP_012075026.1 or PSPA7_RS09435 or PSPA7_RS09475 or WP_025297833.1.
- H2O + UDP-N-acetyl-alpha-D-glucosamine(2-) <-> N-acetyl-D-mannosamine + H+ + UDP in the cytoplasm. UDP-N-acetyl-D-glucosamine 2-epimerase (Hydrolysis) (EC 3.2.1.183, 5.1.3.14, 5.1.3.7), encoded by WP_012075026.1 or WP_025297833.1 or PSPA7_RS09475 or PSPA7_RS09435.
- N-acetyl-D-mannosamine + H2O + Phosphoenolpyruvate -> N-acetylneuraminate + phosphate in the cytoplasm. N-acetylneuraminate synthase (EC 2.5.1.56, 4.1.3.19), encoded by WP_003150869.1 or PSPA7_RS09440.
- UDP-N-acetyl-alpha-D-glucosamine(2-) <-> UDP-N-acetyl-D-galactosamine(2-) in the cytoplasm. UDP-N-Acetylglucosamine 4-Epimerase (EC 5.1.3.7), encoded by PSPA7_RS04910 or PSPA7_RS09485 or PSPA7_RS30415 or WP_003150889.1.
- (R)-3-Hydroxytetradecanoyl-[acyl-carrier protein] + UDP-N-acetyl-alpha-D-glucosamine(2-) <-> acyl carrier protein + UDP-3-O-(3-hydroxytetradecanoyl)-N-acetylglucosamine in the cytoplasm. UDP-N-acetylglucosamine acyltransferase (EC 2.3.1.129), encoded by WP_003092373.1 or PSPA7_RS07130.
- Phosphoenolpyruvate + UDP-N-acetyl-alpha-D-glucosamine(2-) <-> phosphate + UDP-N-acetyl-3-O-(1-carboxyvinyl)-D-glucosamine in the cytoplasm. UDP-N-acetylglucosamine 1-carboxyvinyltransferase (EC 2.5.1.7), encoded by PSPA7_RS23935 or WP_003155078.1.

Genes: WP_003150869.1, PSPA7_RS09440, PSPA7_RS06490, WP_012074602.1, PSPA7_RS19910, PSPA7_RS27835, WP_049792055.1, WP_003150889.1, PSPA7_RS04910, PSPA7_RS09485, PSPA7_RS30415, PSPA7_RS06485, 381754.6.6045.peg, WP_012075026.1, PSPA7_RS09435, PSPA7_RS09475, WP_025297833.1, WP_003092373.1, PSPA7_RS07130, PSPA7_RS23935, WP_003155078.1, 381754.6.6047_5_4.peg

Subsystem: Aminosugar metabolism